Isomerases: intramolecular transferases (EC 5.4) in the metabolic network seed_Seed214092_1 of Yersinia pestis

- chorismate hydroxymutase (rxn01258): chorismate <=> isochorismate [cytoplasm]. Genes: peg.2576. EC 5.4.4.2
- 2-Phospho-D-glycerate 2,3-phosphomutase (rxn01106): (2R)-2-phosphoglycerate <=> (2R)-3-phosphoglycerate [cytoplasm]. Genes: peg.1261 or peg.244 or peg.613. EC 5.4.2.11, 5.4.2.12
- 2-deoxy-D-ribose 1-phosphate 1,5-phosphomutase (rxn01986): 2-deoxy-alpha-D-ribose 1-phosphate <=> 2-deoxy-D-ribose 5-phosphate [cytoplasm]. Genes: peg.599. EC 5.4.2.7
- Chorismate pyruvatemutase (rxn01256): chorismate => prephenate [cytoplasm]. Genes: peg.1462 or (peg.3269 and peg.4249) or peg.4248. EC 5.4.99.5
- D-Ribose 1,5-phosphomutase (rxn00778): alpha-D-ribose 1-phosphate + 2 H(+) <=> alpha-D-ribofuranose 5-phosphate [cytoplasm]. Genes: peg.599. EC 5.4.2.7
- L-Lysine 2,3-aminomutase (rxn00321): L-lysine <=> (3S)-3,6-diaminohexanoate [cytoplasm]. Genes: peg.517. EC 5.4.3.2
- D-mannose 6-phosphate 1,6-phosphomutase (rxn01329): alpha-D-mannose 1-phosphate <=> alpha-D-mannose 6-phosphate [cytoplasm]. Genes: peg.2529 or peg.3100. EC 5.4.2.8, 5.4.2.2
- alpha-D-Glucose 1-phosphate 1,6-phosphomutase (rxn00704): D-glucose 6-phosphate <=> alpha-D-glucose 1-phosphate [cytoplasm]. Genes: peg.2720. EC 5.4.2.2, 5.4.2.5
- D-Glucosamine 1-phosphate 1,6-phosphomutase (rxn01485): alpha-D-glucosamine 6-phosphate <=> alpha-D-glucosamine 1-phosphate [cytoplasm]. Genes: peg.3475. EC 5.4.2.10
- (S)-4-Amino-5-oxopentanoate 4,5-aminomutase (rxn01629): (S)-4-amino-5-oxopentanoate <=> 5-aminolevulinate [cytoplasm]. Genes: peg.3367. EC 5.4.3.8
